CDP-diacylglycerol biosynthesis in Calidifontibacillus erzurumensis

Class: Phospholipid metabolism. Proteins placed by automatic annotation (unreviewed entries).

Sub-pathway: CDP-diacylglycerol from sn-glycerol 3-phosphate
Step 3 of 3: phosphatidate cytidylyltransferase (EC 2.7.7.41). Genes: HR057_05140 (A0A8J8GG20)
  a 1,2-diacyl-sn-glycero-3-phosphate + CTP + H(+) = a CDP-1,2-diacyl-sn-glycerol + diphosphate [RHEA:16229]
